Organism: Neptunomonas qingdaonensis. Proteins placed by automatic annotation (unreviewed entries).

Sub-pathway: L-serine from 3-phospho-D-glycerate
Step 1 of 3: phosphoglycerate dehydrogenase (EC 1.1.1.95); 2-oxoglutarate reductase (EC 1.1.1.399). Genes: SAMN05216175_101404 (A0A1I2MA38)
  (2R)-3-phosphoglycerate + NAD(+) = 3-phosphooxypyruvate + NADH + H(+) [RHEA:12641]
  (R)-2-hydroxyglutarate + NAD(+) = 2-oxoglutarate + NADH + H(+) [RHEA:49612]
Step 2 of 3: phosphoserine transaminase (EC 2.6.1.52). Genes: serC (SAMN05216175_1028, A0A1I2MP06)
  O-phospho-L-serine + 2-oxoglutarate = 3-phosphooxypyruvate + L-glutamate [RHEA:14329]
  4-(phosphooxy)-L-threonine + 2-oxoglutarate = (R)-3-hydroxy-2-oxo-4-phosphooxybutanoate + L-glutamate [RHEA:16573]
Step 3 of 3: phosphoserine phosphatase (EC 3.1.3.3). Genes: SAMN05216175_11148 (A0A1I2TXX7)
  O-phospho-D-serine + H2O = D-serine + phosphate [RHEA:24873]
  O-phospho-L-serine + H2O = L-serine + phosphate [RHEA:21208]

Pathway: L-serine biosynthesis (amino-acid biosynthesis) in Neptunomonas qingdaonensis.
